A KEGG organism pathway
Organism: Lactiplantibacillus kimchii CBA3606 (Prokaryotes > Bacteria > Bacilli > Lactobacillales)
Genes are placed on KEGG's reference pathway by orthology. The organism may not use every step.
Only part of this genome's gene assignments is listed here.

[Reactions]
  Dihydrolipoylprotein => Lipoylprotein. Dihydrolipoylprotein + NAD+ <=> Lipoylprotein + NADH + H+ (R03815, EC 1.8.1.4). Catalysed by dihydrolipoyl dehydrogenase: lpdA (C5Z26_03365).

The pathway described above: Glycine, serine and threonine metabolism - Lactiplantibacillus kimchii CBA3606
KEGG pathway lkc00260
Class: Metabolism > Amino acid metabolism
